Pathway: Folate biosynthesis - Christiangramia flava
KEGG pathway gfl00790
Organism: Christiangramia flava (Prokaryotes > Bacteria > Bacteroidota > Christiangramia)
Derived from the reference map by orthology, which does not show that the pathway is active here.
Class: Metabolism > Metabolism of cofactors and vitamins

Tetrahydrofolate biosynthesis, GTP => THF (module M00126, partly present):
(1) GTP => Formamidopyrimidine nucleoside triphosphate. GTP + H2O <=> Formamidopyrimidine nucleoside triphosphate (R00428, EC 3.5.4.16). Catalysed by GTP cyclohydrolase IA: GRFL_0708, GRFL_3147.
(2) Formamidopyrimidine nucleoside triphosphate => 2,5-Diaminopyrimidine nucleoside triphosphate. Formamidopyrimidine nucleoside triphosphate + H2O <=> 2,5-Diaminopyrimidine nucleoside triphosphate + Formate (R05046, EC 3.5.4.16). Catalysed by GTP cyclohydrolase IA: GRFL_0708, GRFL_3147.
(3) 2,5-Diaminopyrimidine nucleoside triphosphate <=> 2,5-Diamino-6-(5'-triphosphoryl-3',4'-trihydroxy-2'-oxopentyl)-amino-4-oxopyrimidine (R05048, EC 3.5.4.16). Catalysed by GTP cyclohydrolase IA: GRFL_0708, GRFL_3147.
(4) 2,5-Diamino-6-(5'-triphosphoryl-3',4'-trihydroxy-2'-oxopentyl)-amino-4-oxopyrimidine => 7,8-Dihydroneopterin 3'-triphosphate. 7,8-Dihydroneopterin 3'-triphosphate + H2O <=> 2,5-Diamino-6-(5'-triphosphoryl-3',4'-trihydroxy-2'-oxopentyl)-amino-4-oxopyrimidine (R04639, EC 3.5.4.16). Catalysed by GTP cyclohydrolase IA: GRFL_0708, GRFL_3147.
(5) 7,8-Dihydroneopterin 3'-triphosphate => Dihydroneopterin phosphate. Reaction R04638. No gene is listed for this step.
(6) Dihydroneopterin phosphate => 7,8-Dihydroneopterin. Reaction R04621. No gene is listed for this step.
* Alternative to steps 5-6: 7,8-Dihydroneopterin 3'-triphosphate => 7,8-Dihydroneopterin. 7,8-Dihydroneopterin 3'-triphosphate + 3 H2O <=> 7,8-Dihydroneopterin + 3 Orthophosphate (R04620, EC 3.1.3.1). Catalysed by alkaline phosphatase D: GRFL_2646.
(7) 7,8-Dihydroneopterin => 6-(Hydroxymethyl)-7,8-dihydropterin. 7,8-Dihydroneopterin <=> Glycolaldehyde + 6-(Hydroxymethyl)-7,8-dihydropterin (R03504, EC 4.1.2.25). Catalysed by 7,8-dihydroneopterin aldolase/epimerase/oxygenase: GRFL_1382.
(8) 6-(Hydroxymethyl)-7,8-dihydropterin => 6-Hydroxymethyl-7,8-dihydropterin diphosphate. Reaction R03503. No gene is listed for this step.
(9) From the product of step 7: 6-(Hydroxymethyl)-7,8-dihydropterin => Dihydropteroate. 6-(Hydroxymethyl)-7,8-dihydropterin + 4-Aminobenzoate <=> Dihydropteroate + H2O (R03066, EC 2.5.1.15). Catalysed by dihydropteroate synthase: GRFL_2241.
(10) From the product of step 8: 6-Hydroxymethyl-7,8-dihydropterin diphosphate => Dihydropteroate. 6-Hydroxymethyl-7,8-dihydropterin diphosphate + 4-Aminobenzoate <=> Diphosphate + Dihydropteroate (R03067, EC 2.5.1.15). Catalysed by dihydropteroate synthase: GRFL_2241.
(11) Dihydropteroate => Dihydrofolate. ATP + Dihydropteroate + L-Glutamate <=> ADP + Orthophosphate + Dihydrofolate (R02237, EC 6.3.2.12, 6.3.2.17). Catalysed by dihydrofolate synthase / folylpolyglutamate synthase: GRFL_0949.
(12) Dihydrofolate <=> Tetrahydrofolate. Tetrahydrofolate + NAD+ <=> Dihydrofolate + NADH + H+ (R00936, EC 1.5.1.3). Catalysed by dihydrofolate reductase: GRFL_2064. Alternatively: Tetrahydrofolate + NADP+ <=> Dihydrofolate + NADPH + H+ (R00939, EC 1.5.1.3). Catalysed by dihydrofolate reductase: GRFL_2064.

PreQ1 biosynthesis, GTP => 7-Aminomethyl-7-deazaguanine (module M00988, partly present):
(1) GTP => Formamidopyrimidine nucleoside triphosphate. Reaction R00428 (GRFL_0708, GRFL_3147), as in step 1 of module M00126.
(2) Formamidopyrimidine nucleoside triphosphate => 2,5-Diaminopyrimidine nucleoside triphosphate. Reaction R05046 (GRFL_0708, GRFL_3147), as in step 2 of module M00126.
(3) 2,5-Diaminopyrimidine nucleoside triphosphate => 2,5-Diamino-6-(5'-triphosphoryl-3',4'-trihydroxy-2'-oxopentyl)-amino-4-oxopyrimidine. Reaction R05048 (GRFL_0708, GRFL_3147), as in step 3 of module M00126.
(4) 2,5-Diamino-6-(5'-triphosphoryl-3',4'-trihydroxy-2'-oxopentyl)-amino-4-oxopyrimidine => 7,8-Dihydroneopterin 3'-triphosphate. Reaction R04639 (GRFL_0708, GRFL_3147), as in step 4 of module M00126.
(5) 7,8-Dihydroneopterin 3'-triphosphate => 6-Carboxy-5,6,7,8-tetrahydropterin. 7,8-Dihydroneopterin 3'-triphosphate + H2O <=> 6-Carboxy-5,6,7,8-tetrahydropterin + Acetaldehyde + Triphosphate (R09959, EC 4.1.2.50). Catalysed by 6-pyruvoyltetrahydropterin/6-carboxytetrahydropterin synthase: GRFL_1473, GRFL_2457.
(6) 6-Carboxy-5,6,7,8-tetrahydropterin => 7-Carboxy-7-carbaguanine. 6-Carboxy-5,6,7,8-tetrahydropterin <=> 7-Carboxy-7-carbaguanine + Ammonia (R10002, EC 4.3.99.3). Catalysed by 7-carboxy-7-deazaguanine synthase: GRFL_0720.
(7) 7-Carboxy-7-carbaguanine => 7-Cyano-7-carbaguanine. Reaction R09978. No gene is listed for this step.
(8) 7-Cyano-7-carbaguanine => 7-Aminomethyl-7-carbaguanine. Reaction R07605. No gene is listed for this step.

Molybdenum cofactor biosynthesis, GTP => molybdenum cofactor (module M00880, partly present):
(1) GTP => (8S)-3',8-Cyclo-7,8-dihydroguanosine 5'-triphosphate. GTP + S-Adenosyl-L-methionine + Reduced acceptor <=> (8S)-3',8-Cyclo-7,8-dihydroguanosine 5'-triphosphate + 5'-Deoxyadenosine + L-Methionine + Acceptor (R09394, EC 4.1.99.22). Catalysed by GTP 3',8-cyclase: GRFL_1038.
(2) (8S)-3',8-Cyclo-7,8-dihydroguanosine 5'-triphosphate => Precursor Z. (8S)-3',8-Cyclo-7,8-dihydroguanosine 5'-triphosphate + H2O <=> Precursor Z + Diphosphate (R11372, EC 4.6.1.17). Catalysed by cyclic pyranopterin monophosphate synthase: GRFL_1039.
(3) Precursor Z => Molybdopterin. Precursor Z + 2 Thiocarboxy-[sulfur-carrier protein] <=> Molybdopterin + 2 Sulfur-carrier protein (R09395, EC 2.8.1.12). Catalysed by molybdopterin synthase catalytic subunit: GRFL_1040.
(4) Molybdopterin => Adenylated molybdopterin. Reaction R09726. No gene is listed for this step.
(5) Adenylated molybdopterin => Molybdoenzyme molybdenum cofactor. Adenylated molybdopterin + Molybdate <=> Molybdoenzyme molybdenum cofactor + AMP + H2O (R09735, EC 2.10.1.1). Catalysed by molybdopterin molybdotransferase: GRFL_1037.

Further reactions:
* GTP => 2,5-Diamino-6-(5-phospho-D-ribosylamino)pyrimidin-4(3H)-one. GTP + 4 H2O <=> Formate + 2,5-Diamino-6-(5-phospho-D-ribosylamino)pyrimidin-4(3H)-one + 2 Orthophosphate (R00425, EC 3.5.4.25). Catalysed by 3,4-dihydroxy 2-butanone 4-phosphate synthase / GTP cyclohydrolase II: GRFL_0238.
* 7,8-Dihydroneopterin 3'-triphosphate => 6-Pyruvoyltetrahydropterin. 7,8-Dihydroneopterin 3'-triphosphate <=> 6-Pyruvoyltetrahydropterin + Triphosphate (R04286, EC 4.2.3.12). Catalysed by 6-pyruvoyltetrahydropterin/6-carboxytetrahydropterin synthase: GRFL_1473, GRFL_2457.
* 7,8-Dihydroneopterin => 7,8-Dihydroxanthopterin. 7,8-Dihydroneopterin + Oxygen <=> 7,8-Dihydroxanthopterin + Formate + Glycolaldehyde (R11037, EC 1.13.11.81). Catalysed by 7,8-dihydroneopterin aldolase/epimerase/oxygenase: GRFL_1382.
* 7,8-Dihydroneopterin <=> 7,8-Dihydromonapterin (R11073, EC 5.1.99.8). Catalysed by 7,8-dihydroneopterin aldolase/epimerase/oxygenase: GRFL_1382.
* Dihydrofolate <=> Folate. Dihydrofolate + NAD+ <=> Folate + NADH + H+ (R02235, EC 1.5.1.3). Catalysed by dihydrofolate reductase: GRFL_2064.
* Folate => Tetrahydrofolate. Tetrahydrofolate + 2 NAD+ <=> Folate + 2 NADH + 2 H+ (R00937, EC 1.5.1.3). Catalysed by dihydrofolate reductase: GRFL_2064.
* Tetrahydrofolate <=> THF-L-glutamate. ATP + Tetrahydrofolate + L-Glutamate <=> ADP + Orthophosphate + THF-L-glutamate (R00942, EC 6.3.2.17). Catalysed by dihydrofolate synthase / folylpolyglutamate synthase: GRFL_0949.
* Folate => Tetrahydrofolate. Tetrahydrofolate + 2 NADP+ <=> Folate + 2 NADPH + 2 H+ (R00940, EC 1.5.1.3). Catalysed by dihydrofolate reductase: GRFL_2064.
* Dihydrofolate <=> Folate. Dihydrofolate + NADP+ <=> Folate + NADPH + H+ (R02236, EC 1.5.1.3). Catalysed by dihydrofolate reductase: GRFL_2064.
* Tetrahydrobiopterin => 4a-Hydroxytetrahydrobiopterin. L-Phenylalanine + Tetrahydrobiopterin + Oxygen <=> L-Tyrosine + 4a-Hydroxytetrahydrobiopterin (R07211, EC 1.14.16.1). Catalysed by phenylalanine-4-hydroxylase: GRFL_2022.
* 4a-Hydroxytetrahydrobiopterin => Dihydrobiopterin. 4a-Hydroxytetrahydrobiopterin <=> Dihydrobiopterin + H2O (R04734, EC 4.2.1.96). Catalysed by 4a-hydroxytetrahydrobiopterin dehydratase: GRFL_3186.
* 7,8-Dihydrobiopterin => Tetrahydrobiopterin. Tetrahydrobiopterin + NADP+ <=> 7,8-Dihydrobiopterin + NADPH + H+ (R11765, EC 1.5.1.3). Catalysed by dihydrofolate reductase: GRFL_2064.
* Molybdoenzyme molybdenum cofactor => Cytidylyl molybdenum cofactor. Molybdoenzyme molybdenum cofactor + CTP <=> Cytidylyl molybdenum cofactor + Diphosphate (R11582, EC 2.7.7.76). Catalysed by molybdenum cofactor cytidylyltransferase: GRFL_1043.
* Chorismate => 4-Amino-4-deoxychorismate. Chorismate + L-Glutamine <=> 4-Amino-4-deoxychorismate + L-Glutamate (R01716, EC 2.6.1.85). Catalysed by para-aminobenzoate synthetase component I: GRFL_0215.
* THF-polyglutamate <=> THF-polyglutamate. ATP + THF-polyglutamate(n) + L-Glutamate <=> ADP + Orthophosphate + THF-polyglutamate(n+1) (R04241, EC 6.3.2.17). Catalysed by dihydrofolate synthase / folylpolyglutamate synthase: GRFL_0949.
